RND2 GTPase cycle

Organism: Saccharomyces cerevisiae
Source: Reactome R-SCE-9696270

Inferred computationally, by protein orthology, from the curated human pathway; names of forms and residue numbers follow that pathway's proteins.

References, PMID: 18690213, 9531558, 21435554, 10101234, 12244061, 24084125, 25888806, 16303198, 21965613, 21768103, 14732713, 16481321

Part of: RHO GTPase cycle

Steps:

Reaction 1: RND2 binds GTP
GTP [cytosol] + Homologues of RND2 [plasma membrane] → RND2:GTP [plasma membrane]
Where:
  Homologues of RND2 = any of RND2 (RHO1), RND2 (RHO2), RND2 (RHO3), RND2 (RHO4)
  RND2:GTP = complex of GTP, Homologues of RND2
References, PMID: 14732713

Members (4): RHO1, RHO2, RHO3, RHO4